Glyoxylate cycle in Bradymonas sediminis

Class: Carbohydrate metabolism. Proteins placed by automatic annotation (unreviewed entries).

Sub-pathway: (S)-malate from isocitrate
Step 2 of 2: malate synthase (EC 2.3.3.9). Genes: DN745_18295 (A0A2Z4FR75)
  glyoxylate + acetyl-CoA + H2O = (S)-malate + CoA + H(+) [RHEA:18181]
